Organism: Xanthomonas populi. Proteins placed by automatic annotation (unreviewed entries).

Sub-pathway: L-valine from pyruvate
Step 1 of 4: acetolactate synthase (EC 2.2.1.6). Genes: XpopCFBP1817_02795 (A0A2S7F0Z4)
  2 pyruvate + H(+) = (2S)-2-acetolactate + CO2 [RHEA:25249]
Step 2 of 4: ketol-acid reductoisomerase (NADP(+)) (EC 1.1.1.86); ketol-acid reductoisomerase [NAD(P)(+)] (EC 1.1.1.383). Genes: ilvC (XpopCFBP1817_02790, A0A2S7F0X7)
  (2R)-2,3-dihydroxy-3-methylbutanoate + NADP(+) = (2S)-2-acetolactate + NADPH + H(+) [RHEA:22068]
  (2R,3R)-2,3-dihydroxy-3-methylpentanoate + NADP(+) = (S)-2-ethyl-2-hydroxy-3-oxobutanoate + NADPH + H(+) [RHEA:13493]
Step 3 of 4: dihydroxy-acid dehydratase (EC 4.2.1.9). Genes: ilvD (XpopCFBP1817_17605, A0A2S7EE53)
  (2R)-2,3-dihydroxy-3-methylbutanoate = 3-methyl-2-oxobutanoate + H2O [RHEA:24809]
  (2R,3R)-2,3-dihydroxy-3-methylpentanoate = (S)-3-methyl-2-oxopentanoate + H2O [RHEA:27694]
Step 4 of 4: branched-chain-amino-acid transaminase (EC 2.6.1.42). Genes: XpopCFBP1817_14510 (A0A2S7EM09)
  L-leucine + 2-oxoglutarate = 4-methyl-2-oxopentanoate + L-glutamate [RHEA:18321]
  L-isoleucine + 2-oxoglutarate = (S)-3-methyl-2-oxopentanoate + L-glutamate [RHEA:24801]
  L-valine + 2-oxoglutarate = 3-methyl-2-oxobutanoate + L-glutamate [RHEA:24813]

Pathway: L-valine biosynthesis (amino-acid biosynthesis) in Xanthomonas populi.
